A KEGG organism pathway
Organism: Boudabousia tangfeifanii (Prokaryotes > Bacteria > Actinomycetota > Boudabousia)
Genes are placed on KEGG's reference pathway by orthology. The organism may not use every step.

[Genes]
- BK816_03645: undecaprenyl-phosphate alpha-N-acetylglucosaminyl 1-phosphate transferase [K02851; EC 2.7.8.33, 2.7.8.35]
- BK816_00275: serine O-acetyltransferase [K00640; EC 2.3.1.30]

The pathway described above: Exopolysaccharide biosynthesis - Boudabousia tangfeifanii
KEGG pathway avu00543
Class: Metabolism > Glycan biosynthesis and metabolism
